Transport, Inner Membrane in Robbsia andropogonis ICMP2807 (part 2 of 2)
Subsystem of EMBL GEMs Robbsia andropogonis ICMP2807, a genome-scale metabolic model of Robbsia andropogonis ICMP2807. It holds 207 reactions and 160 genes.
The model file names no subsystems; reactions are grouped by the subsystem or pathway that their identifiers have in BiGG, VMH, KEGG or MetaCyc, so a group may be only a fragment of its pathway.

reaction | equation | compartment | EC | gene rule | PMID
LEUabcpp: L-leucine transport via ABC system (periplasm) | ATP [cytosol] + H2O [cytosol] + L-Leucine [periplasm] → ADP [cytosol] + H+ [cytosol] + L-Leucine [cytosol] + Phosphate [cytosol] | several | - | (HWX86_RS15290 [WP_024901705_1] and HWX86_RS15285 [WP_024901706_1] and HWX86_RS03655 [WP_024902257_1] and HWX86_RS03650 [WP_082102597_1]) or (HWX86_RS15300 [WP_024901703_1] and HWX86_RS15295 [WP_024901704_1] and HWX86_RS15290 [WP_024901705_1] and HWX86_RS15285 [WP_024901706_1] and HWX86_RS13010 [WP_024903626_1]) or (HWX86_RS15300 [WP_024901703_1] and HWX86_RS15295 [WP_024901704_1] and HWX86_RS16800 [WP_024903150_1] and HWX86_RS12320 [WP_024904854_1] and WP_046152901.1) or (HWX86_RS15290 [WP_024901705_1] and HWX86_RS15285 [WP_024901706_1] and HWX86_RS03655 [WP_024902257_1] and HWX86_RS13010 [WP_024903626_1] and HWX86_RS03650 [WP_082102597_1]) or (HWX86_RS15290 [WP_024901705_1] and HWX86_RS15285 [WP_024901706_1] and HWX86_RS16805 [WP_024903149_1] and HWX86_RS13010 [WP_024903626_1] and HWX86_RS18465 [WP_036011531_1]) or (HWX86_RS15290 [WP_024901705_1] and HWX86_RS15285 [WP_024901706_1] and HWX86_RS13010 [WP_024903626_1] and HWX86_RS18465 [WP_036011531_1] and HWX86_RS03650 [WP_082102597_1]) or (HWX86_RS15290 [WP_024901705_1] and HWX86_RS15285 [WP_024901706_1] and WP_024903654.1 and HWX86_RS18465 [WP_036011531_1] and HWX86_RS03650 [WP_082102597_1]) or (HWX86_RS15290 [WP_024901705_1] and HWX86_RS13010 [WP_024903626_1] and HWX86_RS08635 [WP_024905435_1] and HWX86_RS18465 [WP_036011531_1] and HWX86_RS03650 [WP_082102597_1]) | -
LEUt2rpp: L-leucine reversible transport via proton symport (periplasm) | H+ [periplasm] + L-Leucine [periplasm] ⇌ H+ [cytosol] + L-Leucine [cytosol] | several | - | brnQ [WP_024905886_1] | -
MALDt2_2pp: D-Malate transport via proton symport (2 H) (periplasm) | 2 H+ [periplasm] + D-Malate [periplasm] → 2 H+ [cytosol] + D-Malate [cytosol] | several | - | HWX86_RS10300 [WP_024904001_1] | -
MALt2_2pp: Malate transport via proton symport (2 H) (periplasm) | 2 H+ [periplasm] + L-Malate [periplasm] → 2 H+ [cytosol] + L-Malate [cytosol] | several | - | HWX86_RS10300 [WP_024904001_1] | -
MEOHtrpp: Methanol reversible transport via diffusion (periplasm) | Methanol [periplasm] ⇌ Methanol [cytosol] | several | - | none (spontaneous) | -
METabcpp: L-methionine transport via ABC system (periplasm) | ATP [cytosol] + H2O [cytosol] + L-Methionine [periplasm] → ADP [cytosol] + H+ [cytosol] + L-Methionine [cytosol] + Phosphate [cytosol] | several | - | (HWX86_RS22970 [WP_024901616_1] and HWX86_RS22975 [WP_024901617_1]) or (HWX86_RS22970 [WP_024901616_1] and HWX86_RS22975 [WP_024901617_1] and HWX86_RS22965 [WP_046153521_1]) | -
MSO3abcpp: Methanesulfonate transport via ABC system (periplasm) | ATP [cytosol] + H2O [cytosol] + Methanesulfonate [periplasm] → ADP [cytosol] + H+ [cytosol] + Methanesulfonate [cytosol] + Phosphate [cytosol] | several | - | (HWX86_RS16510 [WP_024903206_1] and HWX86_RS09565 [WP_082102500_1] and HWX86_RS20545 [WP_082102556_1]) or (HWX86_RS12900 [WP_046152348_1] and ssuC [WP_046152349_1] and HWX86_RS12890 [WP_046152350_1]) or (ssuC [WP_046152349_1] and HWX86_RS12890 [WP_046152350_1] and HWX86_RS19015 [WP_052738426_1]) | -
NACtpp: Nicotinic acid uptake (periplasm) | Nicotinate [periplasm] → Nicotinate [cytosol] | several | - | - | -
NMNPtpp: NMN permease (periplasm) | NMN [periplasm] → NMN [cytosol] | several | - | WP_082102428.1 | -
OAAt2_2pp: Oxaloacetate transport via proton symport 2 H  periplasm | 2 H+ [periplasm] + Oxaloacetate [periplasm] → 2 H+ [cytosol] + Oxaloacetate [cytosol] | several | - | HWX86_RS10300 [WP_024904001_1] or WP_046152810.1 | -
ORNabcpp: Ornithine transport via ABC system (periplasm) | ATP [cytosol] + H2O [cytosol] + Ornithine [periplasm] → ADP [cytosol] + H+ [cytosol] + Ornithine [cytosol] + Phosphate [cytosol] | several | 3.6.3.21 | (HWX86_RS02365 [WP_024902054_1] and HWX86_RS02370 [WP_024902055_1] and HWX86_RS02375 [WP_024902056_1]) or (HWX86_RS02365 [WP_024902054_1] and HWX86_RS02370 [WP_024902055_1] and HWX86_RS02375 [WP_024902056_1] and HWX86_RS02380 [WP_024902057_1]) or (HWX86_RS02365 [WP_024902054_1] and HWX86_RS08600 [WP_046152949_1] and HWX86_RS21960 [WP_046153301_1] and WP_046154145.1) | -
OROTt2_2pp: Orotate transport via proton symport (2 H) (periplasm) | 2 H+ [periplasm] + Orotate [periplasm] → 2 H+ [cytosol] + Orotate [cytosol] | several | - | HWX86_RS10300 [WP_024904001_1] | -
OXFOt4pp: Oxalate:Formate antiporter (periplasm) | Formate [cytosol] + Oxalate [periplasm] ⇌ Oxalate [cytosol] + Formate [periplasm] | several | - | - | -
PA120abcpp: Phosphatidate transport via ABC system (n-C12:0, periplasm) | ATP [cytosol] + H2O [cytosol] + 1,2-didodecanoyl-sn-glycerol 3-phosphate [cytosol] → ADP [cytosol] + H+ [cytosol] + Phosphate [cytosol] + 1,2-didodecanoyl-sn-glycerol 3-phosphate [periplasm] | several | - | HWX86_RS00995 [WP_024902612_1] or msbA [WP_046152919_1] | -
PA140abcpp: Phosphatidate transport via ABC system (n-C14:0, periplasm) | ATP [cytosol] + H2O [cytosol] + 1,2-ditetradecanoyl-sn-glycerol 3-phosphate [cytosol] → ADP [cytosol] + H+ [cytosol] + Phosphate [cytosol] + 1,2-ditetradecanoyl-sn-glycerol 3-phosphate [periplasm] | several | - | HWX86_RS00995 [WP_024902612_1] or msbA [WP_046152919_1] | -
PA141abcpp: Phosphatidate transport via ABC system (n-C14:1, periplasm) | ATP [cytosol] + H2O [cytosol] + 1,2-ditetradec-7-enoyl-sn-glycerol 3-phosphate [cytosol] → ADP [cytosol] + H+ [cytosol] + Phosphate [cytosol] + 1,2-ditetradec-7-enoyl-sn-glycerol 3-phosphate [periplasm] | several | - | HWX86_RS00995 [WP_024902612_1] or msbA [WP_046152919_1] | -
PA160abcpp: Phosphatidate transport via ABC system (n-C16:0, periplasm) | ATP [cytosol] + H2O [cytosol] + 1,2-dihexadecanoyl-sn-glycerol 3-phosphate [cytosol] → ADP [cytosol] + H+ [cytosol] + Phosphate [cytosol] + 1,2-dihexadecanoyl-sn-glycerol 3-phosphate [periplasm] | several | - | HWX86_RS00995 [WP_024902612_1] or msbA [WP_046152919_1] | -
PA161abcpp: Phosphatidate transport via ABC system (n-C16:1, periplasm) | ATP [cytosol] + H2O [cytosol] + 1,2-dihexadec-9-enoyl-sn-glycerol 3-phosphate [cytosol] → ADP [cytosol] + H+ [cytosol] + Phosphate [cytosol] + 1,2-dihexadec-9-enoyl-sn-glycerol 3-phosphate [periplasm] | several | - | HWX86_RS00995 [WP_024902612_1] or msbA [WP_046152919_1] | -
PA180abcpp: Phosphatidate transport via ABC system (n-C18:0, periplasm) | ATP [cytosol] + H2O [cytosol] + 1,2-dioctadecanoyl-sn-glycerol 3-phosphate [cytosol] → ADP [cytosol] + H+ [cytosol] + Phosphate [cytosol] + 1,2-dioctadecanoyl-sn-glycerol 3-phosphate [periplasm] | several | - | HWX86_RS00995 [WP_024902612_1] or msbA [WP_046152919_1] | -
PA181abcpp: Phosphatidate transport via ABC system (n-C18:1, periplasm) | ATP [cytosol] + H2O [cytosol] + 1,2-dioctadec-11-enoyl-sn-glycerol 3-phosphate [cytosol] → ADP [cytosol] + H+ [cytosol] + Phosphate [cytosol] + 1,2-dioctadec-11-enoyl-sn-glycerol 3-phosphate [periplasm] | several | - | HWX86_RS00995 [WP_024902612_1] or msbA [WP_046152919_1] | -
PACt3: Phenylacetic acid transport via sodium symport MSF | Sodium [periplasm] + Phenylacetic acid [periplasm] ⇌ Sodium [cytosol] + Phenylacetic acid [cytosol] | several | - | - | -
PE120abcpp: Phosphatidylethanolamine transport via ABC system (n-C12:0, periplasm) | ATP [cytosol] + H2O [cytosol] + Phosphatidylethanolamine (didodecanoyl, n-C12:0) [cytosol] → ADP [cytosol] + H+ [cytosol] + Phosphate [cytosol] + Phosphatidylethanolamine (didodecanoyl, n-C12:0) [periplasm] | several | - | HWX86_RS00995 [WP_024902612_1] or msbA [WP_046152919_1] | -
PE140abcpp: Phosphatidylethanolamine transport via ABC system (n-C14:0, periplasm) | ATP [cytosol] + H2O [cytosol] + Phosphatidylethanolamine (ditetradecanoyl, n-C14:0) [cytosol] → ADP [cytosol] + H+ [cytosol] + Phosphate [cytosol] + Phosphatidylethanolamine (ditetradecanoyl, n-C14:0) [periplasm] | several | - | HWX86_RS00995 [WP_024902612_1] or msbA [WP_046152919_1] | -
PE141abcpp: Phosphatidylethanolamine transport via ABC system (n-C14:1, periplasm) | ATP [cytosol] + H2O [cytosol] + Phosphatidylethanolamine (ditetradec-7-enoyl, n-C14:1) [cytosol] → ADP [cytosol] + H+ [cytosol] + Phosphate [cytosol] + Phosphatidylethanolamine (ditetradec-7-enoyl, n-C14:1) [periplasm] | several | - | HWX86_RS00995 [WP_024902612_1] or msbA [WP_046152919_1] | -
PE160abcpp: Phosphatidylethanolamine transport via ABC system (n-C16:0, periplasm) | ATP [cytosol] + H2O [cytosol] + Phosphatidylethanolamine (dihexadecanoyl, n-C16:0) [cytosol] → ADP [cytosol] + H+ [cytosol] + Phosphate [cytosol] + Phosphatidylethanolamine (dihexadecanoyl, n-C16:0) [periplasm] | several | - | HWX86_RS00995 [WP_024902612_1] or msbA [WP_046152919_1] | -
PE161abcpp: Phosphatidylethanolamine transport via ABC system (n-C16:1, periplasm) | ATP [cytosol] + H2O [cytosol] + Phosphatidylethanolamine (dihexadec-9enoyl, n-C16:1) [cytosol] → ADP [cytosol] + H+ [cytosol] + Phosphate [cytosol] + Phosphatidylethanolamine (dihexadec-9enoyl, n-C16:1) [periplasm] | several | - | HWX86_RS00995 [WP_024902612_1] or msbA [WP_046152919_1] | -
PE180abcpp: Phosphatidylethanolamine transport via ABC system (n-C18:0, periplasm) | ATP [cytosol] + H2O [cytosol] + Phosphatidylethanolamine (dioctadecanoyl, n-C18:0) [cytosol] → ADP [cytosol] + H+ [cytosol] + Phosphate [cytosol] + Phosphatidylethanolamine (dioctadecanoyl, n-C18:0) [periplasm] | several | - | HWX86_RS00995 [WP_024902612_1] or msbA [WP_046152919_1] | -
PE181abcpp: Phosphatidylethanolamine transport via ABC system (n-C18:1, periplasm) | ATP [cytosol] + H2O [cytosol] + Phosphatidylethanolamine (dioctadec-11-enoyl, n-C18:1) [cytosol] → ADP [cytosol] + H+ [cytosol] + Phosphate [cytosol] + Phosphatidylethanolamine (dioctadec-11-enoyl, n-C18:1) [periplasm] | several | - | HWX86_RS00995 [WP_024902612_1] or msbA [WP_046152919_1] | -
PG120abcpp: Phosphatidylglycerol transport via ABC system (n-C12:0, periplasm) | ATP [cytosol] + H2O [cytosol] + Phosphatidylglycerol (didodecanoyl, n-C12:0) [cytosol] → ADP [cytosol] + H+ [cytosol] + Phosphate [cytosol] + Phosphatidylglycerol (didodecanoyl, n-C12:0) [periplasm] | several | - | HWX86_RS00995 [WP_024902612_1] or msbA [WP_046152919_1] | -
PG140abcpp: Phosphatidylglycerol transport via ABC system (n-C14:0, periplasm) | ATP [cytosol] + H2O [cytosol] + Phosphatidylglycerol (ditetradecanoyl, n-C14:0) [cytosol] → ADP [cytosol] + H+ [cytosol] + Phosphate [cytosol] + Phosphatidylglycerol (ditetradecanoyl, n-C14:0) [periplasm] | several | - | HWX86_RS00995 [WP_024902612_1] or msbA [WP_046152919_1] | -
PG141abcpp: Phosphatidylglycerol transport via ABC system (n-C14:1, periplasm) | ATP [cytosol] + H2O [cytosol] + Phosphatidylglycerol (ditetradec-7-enoyl, n-C14:1) [cytosol] → ADP [cytosol] + H+ [cytosol] + Phosphate [cytosol] + Phosphatidylglycerol (ditetradec-7-enoyl, n-C14:1) [periplasm] | several | - | HWX86_RS00995 [WP_024902612_1] or msbA [WP_046152919_1] | -
PG160abcpp: Phosphatidylglycerol transport via ABC system (n-C16:0, periplasm) | ATP [cytosol] + H2O [cytosol] + Phosphatidylglycerol (dihexadecanoyl, n-C16:0) [cytosol] → ADP [cytosol] + H+ [cytosol] + Phosphate [cytosol] + Phosphatidylglycerol (dihexadecanoyl, n-C16:0) [periplasm] | several | - | HWX86_RS00995 [WP_024902612_1] or msbA [WP_046152919_1] | -
PG161abcpp: Phosphatidylglycerol transport via ABC system (n-C16:1, periplasm) | ATP [cytosol] + H2O [cytosol] + Phosphatidylglycerol (dihexadec-9-enoyl, n-C16:1) [cytosol] → ADP [cytosol] + H+ [cytosol] + Phosphate [cytosol] + Phosphatidylglycerol (dihexadec-9-enoyl, n-C16:1) [periplasm] | several | - | HWX86_RS00995 [WP_024902612_1] or msbA [WP_046152919_1] | -
PG180abcpp: Phosphatidylglycerol transport via ABC system (n-C18:0, periplasm) | ATP [cytosol] + H2O [cytosol] + Phosphatidylglycerol (dioctadecanoyl, n-C18:0) [cytosol] → ADP [cytosol] + H+ [cytosol] + Phosphate [cytosol] + Phosphatidylglycerol (dioctadecanoyl, n-C18:0) [periplasm] | several | - | HWX86_RS00995 [WP_024902612_1] or msbA [WP_046152919_1] | -
PG181abcpp: Phosphatidylglycerol transport via ABC system (n-C18:1, periplasm) | ATP [cytosol] + H2O [cytosol] + Phosphatidylglycerol (dioctadec-11-enoyl, n-C18:1) [cytosol] → ADP [cytosol] + H+ [cytosol] + Phosphate [cytosol] + Phosphatidylglycerol (dioctadec-11-enoyl, n-C18:1) [periplasm] | several | - | HWX86_RS00995 [WP_024902612_1] or msbA [WP_046152919_1] | -
PGP120abcpp: Phosphatidylglycerophosphate transport via ABC system (n-C12:0, periplasm) | ATP [cytosol] + H2O [cytosol] + Phosphatidylglycerophosphate (didodecanoyl, n-C12:0) [cytosol] → ADP [cytosol] + H+ [cytosol] + Phosphate [cytosol] + Phosphatidylglycerophosphate (didodecanoyl, n-C12:0) [periplasm] | several | - | HWX86_RS00995 [WP_024902612_1] or msbA [WP_046152919_1] | -
PGP140abcpp: Phosphatidylglycerophosphate transport via ABC system (n-C14:0, periplasm) | ATP [cytosol] + H2O [cytosol] + Phosphatidylglycerophosphate (ditetradecanoyl, n-C14:0) [cytosol] → ADP [cytosol] + H+ [cytosol] + Phosphate [cytosol] + Phosphatidylglycerophosphate (ditetradecanoyl, n-C14:0) [periplasm] | several | - | HWX86_RS00995 [WP_024902612_1] or msbA [WP_046152919_1] | -
PGP141abcpp: Phosphatidylglycerophosphate transport via ABC system (n-C14:1, periplasm) | ATP [cytosol] + H2O [cytosol] + Phosphatidylglycerophosphate (ditetradec-7-enoyl, n-C14:1) [cytosol] → ADP [cytosol] + H+ [cytosol] + Phosphate [cytosol] + Phosphatidylglycerophosphate (ditetradec-7-enoyl, n-C14:1) [periplasm] | several | - | HWX86_RS00995 [WP_024902612_1] or msbA [WP_046152919_1] | -
PGP160abcpp: Phosphatidylglycerophosphate transport via ABC system (n-C16:0, periplasm) | ATP [cytosol] + H2O [cytosol] + Phosphatidylglycerophosphate (dihexadecanoyl, n-C16:0) [cytosol] → ADP [cytosol] + H+ [cytosol] + Phosphate [cytosol] + Phosphatidylglycerophosphate (dihexadecanoyl, n-C16:0) [periplasm] | several | - | HWX86_RS00995 [WP_024902612_1] or msbA [WP_046152919_1] | -
PGP161abcpp: Phosphatidylglycerophosphate transport via ABC system (n-C16:1, periplasm) | ATP [cytosol] + H2O [cytosol] + Phosphatidylglycerophosphate (dihexadec-9-enoyl, n-C16:1) [cytosol] → ADP [cytosol] + H+ [cytosol] + Phosphate [cytosol] + Phosphatidylglycerophosphate (dihexadec-9-enoyl, n-C16:1) [periplasm] | several | - | HWX86_RS00995 [WP_024902612_1] or msbA [WP_046152919_1] | -
PGP180abcpp: Phosphatidylglycerophosphate transport via ABC system (n-C18:0, periplasm) | ATP [cytosol] + H2O [cytosol] + Phosphatidylglycerophosphate (dioctadecanoyl, n-C18:0) [cytosol] → ADP [cytosol] + H+ [cytosol] + Phosphate [cytosol] + Phosphatidylglycerophosphate (dioctadecanoyl, n-C18:0) [periplasm] | several | - | HWX86_RS00995 [WP_024902612_1] or msbA [WP_046152919_1] | -
PGP181abcpp: Phosphatidylglycerophosphate transport via ABC system (n-C18:1, periplasm) | ATP [cytosol] + H2O [cytosol] + Phosphatidylglycerophosphate (dioctadec-11-enoyl, n-C18:1) [cytosol] → ADP [cytosol] + H+ [cytosol] + Phosphate [cytosol] + Phosphatidylglycerophosphate (dioctadec-11-enoyl, n-C18:1) [periplasm] | several | - | HWX86_RS00995 [WP_024902612_1] or msbA [WP_046152919_1] | -
PHEt2rpp: L-phenylalanine reversible transport via proton symport (periplasm) | H+ [periplasm] + L-Phenylalanine [periplasm] ⇌ H+ [cytosol] + L-Phenylalanine [cytosol] | several | - | HWX86_RS17930 [WP_024905172_1] or HWX86_RS06920 [WP_046153947_1] | -
PPAt2pp: H+/Propionate symporter (periplasm) | H+ [periplasm] + Propionate (n-C3:0) [periplasm] → H+ [cytosol] + Propionate (n-C3:0) [cytosol] | several | - | HWX86_RS03595 [WP_046152870_1] | -
PPAt4pp: Na+/Propionate symporter (periplasm) | Sodium [periplasm] + Propionate (n-C3:0) [periplasm] → Sodium [cytosol] + Propionate (n-C3:0) [cytosol] | several | - | HWX86_RS03595 [WP_046152870_1] | -
PROabcpp: L-proline transport via ABC system (periplasm) | ATP [cytosol] + H2O [cytosol] + L-Proline [periplasm] → ADP [cytosol] + H+ [cytosol] + Phosphate [cytosol] + L-Proline [cytosol] | several | - | (HWX86_RS07165 [WP_024901360_1] and HWX86_RS07160 [WP_046152611_1] and WP_081764703.1) or (HWX86_RS07160 [WP_046152611_1] and WP_081764703.1 and HWX86_RS07175 [WP_082102525_1]) | -
PROt2rpp: L-proline reversible transport via proton symport (periplasm) | H+ [periplasm] + L-Proline [periplasm] ⇌ H+ [cytosol] + L-Proline [cytosol] | several | - | HWX86_RS18205 [WP_046153545_1] | -
PROGLYabcpp: L-Prolinylglycine (Pro-Gly) transport via ABC system (periplasm) | ATP [cytosol] + H2O [cytosol] + L-Prolinylglycine [periplasm] → ADP [cytosol] + H+ [cytosol] + Phosphate [cytosol] + L-Prolinylglycine [cytosol] | several | - | (HWX86_RS14155 [WP_024903406_1] and HWX86_RS14145 [WP_024903408_1] and HWX86_RS14160 [WP_046152224_1] and WP_081765201.1 and WP_082102437.1) or (HWX86_RS14155 [WP_024903406_1] and HWX86_RS14145 [WP_024903408_1] and WP_081765201.1 and WP_082102437.1 and HWX86_RS20585 [WP_082102558_1]) | -
PTRCabcpp: Putrescine transport via ABC system (periplasm) | ATP [cytosol] + H2O [cytosol] + Putrescine [periplasm] → ADP [cytosol] + H+ [cytosol] + Phosphate [cytosol] + Putrescine [cytosol] | several | 3.6.3.31 | HWX86_RS08785 [WP_046154245_1] or (HWX86_RS05825 [WP_024903014_1] and HWX86_RS05815 [WP_036009297_1] and HWX86_RS05820 [WP_082102667_1] and HWX86_RS05830 [WP_096349176_1]) or (HWX86_RS08795 [WP_024905402_1] and HWX86_RS08785 [WP_046154245_1] and WP_046154249.1 and WP_081765164.1) | -
PYDAMtpp: Pyridoxamine import | Pyridoxamine [periplasm] → Pyridoxamine [cytosol] | several | - | - | -
PYRt4pp: Pyruvate transport via sodium symport | Sodium [periplasm] + Pyruvate [periplasm] → Sodium [cytosol] + Pyruvate [cytosol] | several | - | HWX86_RS03595 [WP_046152870_1] | -
RIBabcpp: D-ribose transport via ABC system (periplasm) | ATP [cytosol] + H2O [cytosol] + D-Ribose [periplasm] → ADP [cytosol] + H+ [cytosol] + Phosphate [cytosol] + D-Ribose [cytosol] | several | 3.6.3.17 | HWX86_RS19485 [WP_046153166_1] or (HWX86_RS19355 [WP_024906035_1] and HWX86_RS19365 [WP_024906037_1] and WP_036013446.1 and rbsD [WP_046153154_1]) | -
SALCHS4abcpp: Salmochelin S4 transport via ABC system periplasm | ATP [cytosol] + H2O [cytosol] + Salmochelin-S4 [cytosol] → ADP [cytosol] + H+ [cytosol] + Phosphate [cytosol] + Salmochelin-S4 [periplasm] | several | - | HWX86_RS21140 [WP_046152814_1] | -
SKMt2pp: Shikimate transport in via proton symport (periplasm) | H+ [periplasm] + Shikimate [periplasm] → H+ [cytosol] + Shikimate [cytosol] | several | - | WP_081765031.1 or WP_096335570.1 | -
SO3abcpp: Sulfite transport via ABC system (periplasm) | ATP [cytosol] + H2O [cytosol] + Sulfite [periplasm] → ADP [cytosol] + H+ [cytosol] + Phosphate [cytosol] + Sulfite [cytosol] | several | - | WP_024903538.1 and cysW [WP_024903539_1] and HWX86_RS13475 [WP_024903540_1] and WP_036010060.1 | -
SUCptspp: Sucrose transport via PEP:Pyr  (periplasm) | Phosphoenolpyruvate [cytosol] + Sucrose [periplasm] → Pyruvate [cytosol] + Sucrose 6-phosphate [cytosol] | several | - | - | -
SULFACabcpp: Sulfoacetate transport via ABC system (periplasm) | ATP [cytosol] + H2O [cytosol] + Sulfoacetate [periplasm] → ADP [cytosol] + H+ [cytosol] + Phosphate [cytosol] + Sulfoacetate [cytosol] | several | - | (HWX86_RS16510 [WP_024903206_1] and HWX86_RS09565 [WP_082102500_1] and HWX86_RS20545 [WP_082102556_1]) or (ssuC [WP_046152349_1] and HWX86_RS12890 [WP_046152350_1] and HWX86_RS19015 [WP_052738426_1]) | -
T4HCINNMtpp: T4HCINNM transport via diffusion  periplasm | Trans 4 Hydroxycinnamate [periplasm] ⇌ Trans 4 Hydroxycinnamate [cytosol] | several | - | - | -
TARTRDtpp: D Tartrate facilitated transport periplasm | D-tartrate [periplasm] ⇌ D-tartrate [cytosol] | several | - | - | -
TAURabcpp: Taurine transport via ABC system (periplasm) | ATP [cytosol] + H2O [cytosol] + Taurine [periplasm] → ADP [cytosol] + H+ [cytosol] + Phosphate [cytosol] + Taurine [cytosol] | several | 3.6.3.36 | (HWX86_RS16510 [WP_024903206_1] and HWX86_RS09565 [WP_082102500_1] and HWX86_RS20545 [WP_082102556_1]) or (HWX86_RS12900 [WP_046152348_1] and ssuC [WP_046152349_1] and HWX86_RS12890 [WP_046152350_1]) | -
TRPt2rpp: L-tryptophan reversible transport via proton symport (periplasm) | H+ [periplasm] + L-Tryptophan [periplasm] ⇌ H+ [cytosol] + L-Tryptophan [cytosol] | several | - | HWX86_RS06920 [WP_046153947_1] | -
TYRt2rpp: L-tyrosine reversible transport via proton symport (periplasm) | H+ [periplasm] + L-Tyrosine [periplasm] ⇌ H+ [cytosol] + L-Tyrosine [cytosol] | several | - | HWX86_RS17930 [WP_024905172_1] or HWX86_RS06920 [WP_046153947_1] | -
UHBZ1t_pp: UHBZ1t LPAREN pp RPAREN | H+ [periplasm] + 4-Hydroxybenzoate [periplasm] ⇌ 4-Hydroxybenzoate [cytosol] + H+ [cytosol] | several | - | HWX86_RS19205 [WP_046153749_1] | -
URAt2pp: Uracil transport in via proton symport (periplasm) | H+ [periplasm] + Uracil [periplasm] → H+ [cytosol] + Uracil [cytosol] | several | - | HWX86_RS24775 [WP_024905665_1] | -
VALabcpp: L-valine transport via ABC system (periplasm) | ATP [cytosol] + H2O [cytosol] + L-Valine [periplasm] → ADP [cytosol] + H+ [cytosol] + Phosphate [cytosol] + L-Valine [cytosol] | several | - | (HWX86_RS15300 [WP_024901703_1] and HWX86_RS15295 [WP_024901704_1] and HWX86_RS15290 [WP_024901705_1] and HWX86_RS15285 [WP_024901706_1] and HWX86_RS13010 [WP_024903626_1]) or (HWX86_RS15300 [WP_024901703_1] and HWX86_RS15295 [WP_024901704_1] and HWX86_RS16800 [WP_024903150_1] and HWX86_RS12320 [WP_024904854_1] and WP_046152901.1) or (HWX86_RS15290 [WP_024901705_1] and HWX86_RS15285 [WP_024901706_1] and HWX86_RS03655 [WP_024902257_1] and HWX86_RS13010 [WP_024903626_1] and HWX86_RS03650 [WP_082102597_1]) or (HWX86_RS15290 [WP_024901705_1] and HWX86_RS15285 [WP_024901706_1] and HWX86_RS16805 [WP_024903149_1] and HWX86_RS13010 [WP_024903626_1] and HWX86_RS18465 [WP_036011531_1]) or (HWX86_RS15290 [WP_024901705_1] and HWX86_RS15285 [WP_024901706_1] and HWX86_RS13010 [WP_024903626_1] and HWX86_RS18465 [WP_036011531_1] and HWX86_RS03650 [WP_082102597_1]) or (HWX86_RS15290 [WP_024901705_1] and HWX86_RS15285 [WP_024901706_1] and WP_024903654.1 and HWX86_RS18465 [WP_036011531_1] and HWX86_RS03650 [WP_082102597_1]) or (HWX86_RS15290 [WP_024901705_1] and HWX86_RS13010 [WP_024903626_1] and HWX86_RS08635 [WP_024905435_1] and HWX86_RS18465 [WP_036011531_1] and HWX86_RS03650 [WP_082102597_1]) | -
VALt2rpp: L-valine reversible transport via proton symport (periplasm) | H+ [periplasm] + L-Valine [periplasm] ⇌ H+ [cytosol] + L-Valine [cytosol] | several | - | brnQ [WP_024905886_1] | -
XYLabcpp: D-xylose transport via ABC system (periplasm) | ATP [cytosol] + H2O [cytosol] + D-Xylose [periplasm] → ADP [cytosol] + H+ [cytosol] + Phosphate [cytosol] + D-Xylose [cytosol] | several | - | HWX86_RS16845 [WP_024903142_1] and HWX86_RS15925 [WP_082102780_1] and HWX86_RS16855 [WP_096335555_1] | -
ARBabcpp: L-arabinose transport via ABC system (periplasm) | ATP [cytosol] + H2O [cytosol] + L-Arabinose [periplasm] → ADP [cytosol] + L-Arabinose [cytosol] + H+ [cytosol] + Phosphate [cytosol] | several | 3.6.3.17 | WP_024903838.1 and araG [WP_024903839_1] and araH [WP_024903840_1] | -
ARBt2rpp: L-arabinose transport via proton symport (periplasm) | L-Arabinose [periplasm] + H+ [periplasm] ⇌ L-Arabinose [cytosol] + H+ [cytosol] | several | - | HWX86_RS24215 [WP_024903640_1] or HWX86_RS00605 [WP_046151888_1] | -
ARBt3ipp: L-arabinose transport via proton antiport (periplasm) | L-Arabinose [cytosol] + H+ [periplasm] → H+ [cytosol] + L-Arabinose [periplasm] | several | - | HWX86_RS12835 [WP_036013247_1] or HWX86_RS11490 [WP_096335585_1] | -
ARGabcpp: L-arginine transport via ABC system (periplasm) | ATP [cytosol] + H2O [cytosol] + L-Arginine [periplasm] → ADP [cytosol] + L-Arginine [cytosol] + H+ [cytosol] + Phosphate [cytosol] | several | 3.6.3.21 | (HWX86_RS03910 [WP_024902308_1] and HWX86_RS03965 [WP_036008058_1]) or (HWX86_RS02365 [WP_024902054_1] and HWX86_RS02370 [WP_024902055_1] and HWX86_RS02375 [WP_024902056_1]) or (HWX86_RS02365 [WP_024902054_1] and HWX86_RS02370 [WP_024902055_1] and HWX86_RS02375 [WP_024902056_1] and HWX86_RS02380 [WP_024902057_1]) or (HWX86_RS02365 [WP_024902054_1] and HWX86_RS08600 [WP_046152949_1] and HWX86_RS21960 [WP_046153301_1] and WP_046154145.1) | -
ARGt3pp: L-arginine transport out via proton antiport (cytoplasm to periplasm) | L-Arginine [cytosol] + H+ [periplasm] → H+ [cytosol] + L-Arginine [periplasm] | several | - | HWX86_RS22175 [WP_046153897_1] | -
ASO4rt2rpp: Arsenate reversible transport via symport (periplasm) | H+ [periplasm] + Arsenate [periplasm] ⇌ Arsenate [cytosol] + H+ [cytosol] | several | - | - | -
ASO4t4pp: Arsenate transporter via sodium antiport (periplasm) | Arsenate [cytosol] + Sodium [periplasm] → Sodium [cytosol] + Arsenate [periplasm] | several | - | arsB [WP_024905524_1] | -
CADVtpp: Lysine/Cadaverine antiporter (periplasm) | 1,5-Diaminopentane [cytosol] + H+ [periplasm] + L-Lysine [periplasm] → H+ [cytosol] + L-Lysine [cytosol] + 1,5-Diaminopentane [periplasm] | several | - | - | -
LYSt3pp: L-lysine transport out via proton antiport (cytoplasm to periplasm) | L-Lysine [cytosol] + H+ [periplasm] → H+ [cytosol] + L-Lysine [periplasm] | several | - | HWX86_RS13825 [WP_024903470_1] or HWX86_RS22175 [WP_046153897_1] | -
LYSabcpp: L-lysine transport via ABC system (periplasm) | ATP [cytosol] + H2O [cytosol] + L-Lysine [periplasm] → ADP [cytosol] + H+ [cytosol] + L-Lysine [cytosol] + Phosphate [cytosol] | several | 3.6.3.21 | (HWX86_RS03910 [WP_024902308_1] and HWX86_RS03965 [WP_036008058_1]) or (HWX86_RS02365 [WP_024902054_1] and HWX86_RS02370 [WP_024902055_1] and HWX86_RS02375 [WP_024902056_1]) or (HWX86_RS02365 [WP_024902054_1] and HWX86_RS02370 [WP_024902055_1] and HWX86_RS02375 [WP_024902056_1] and HWX86_RS02380 [WP_024902057_1]) or (HWX86_RS02365 [WP_024902054_1] and HWX86_RS08600 [WP_046152949_1] and HWX86_RS21960 [WP_046153301_1] and WP_046154145.1) or (HWX86_RS19280 [WP_024903715_1] and HWX86_RS08595 [WP_024905444_1] and WP_046154145.1 and WP_081765182.1) | -
CRO4abcpp: Chromate transport via ABC system (periplasm) | ATP [cytosol] + H2O [cytosol] + Chromate [periplasm] → ADP [cytosol] + H+ [cytosol] + Phosphate [cytosol] + Chromate [cytosol] | several | - | WP_024903538.1 and cysW [WP_024903539_1] and HWX86_RS13475 [WP_024903540_1] and WP_036010060.1 | -
CRO4t3pp: Chromate transport out via proton antiport (cytoplasm to periplasm) | H+ [periplasm] + Chromate [cytosol] → H+ [cytosol] + Chromate [periplasm] | several | - | HWX86_RS11245 [WP_024904281_1] and HWX86_RS11160 [WP_024904298_1] | -
CYSabcpp: L-cysteine uptake via ABC system (periplasm) | ATP [cytosol] + H2O [cytosol] + L-Cysteine [periplasm] → ADP [cytosol] + L-Cysteine [cytosol] + H+ [cytosol] + Phosphate [cytosol] | several | 3.6.3.21 | HWX86_RS22805 [WP_024901585_1] and HWX86_RS21260 [WP_024905859_1] and HWX86_RS21040 [WP_046152811_1] | -
CYStpp: L-cysteine export via facilitated transport | L-Cysteine [cytosol] → L-Cysteine [periplasm] | several | - | WP_024905596.1 or WP_082102383.1 | -
DARBabcpp: D-arabinose transport via ABC system (periplasm) | ATP [cytosol] + H2O [cytosol] + D Arabinose [periplasm] → ADP [cytosol] + H+ [cytosol] + Phosphate [cytosol] + D Arabinose [cytosol] | several | - | WP_024903838.1 and araG [WP_024903839_1] and araH [WP_024903840_1] | -
DARBt3ipp: D-arabinose transport via proton antiport (periplasm) | H+ [periplasm] + D Arabinose [cytosol] → H+ [cytosol] + D Arabinose [periplasm] | several | - | HWX86_RS12835 [WP_036013247_1] or HWX86_RS19350 [WP_046153155_1] or HWX86_RS11490 [WP_096335585_1] | -
DARBt2rpp: D-arabinose transport via proton symport (periplasm) | H+ [periplasm] + D Arabinose [periplasm] → H+ [cytosol] + D Arabinose [cytosol] | several | - | HWX86_RS24215 [WP_024903640_1] or HWX86_RS00605 [WP_046151888_1] | -
GTHRDabc2pp: Glutathione export via ABC system (cytoplasm to periplasm) | ATP [cytosol] + Reduced glutathione [cytosol] + H2O [cytosol] → ADP [cytosol] + H+ [cytosol] + Phosphate [cytosol] + Reduced glutathione [periplasm] | several | - | HWX86_RS19035 [WP_046153732_1] | -
GTHRDabcpp: Reduced glutathione via ABC system (periplasm) | ATP [cytosol] + H2O [cytosol] + Reduced glutathione [periplasm] → ADP [cytosol] + Reduced glutathione [cytosol] + H+ [cytosol] + Phosphate [cytosol] | several | - | gsiD [WP_024904832_1] and gsiC [WP_024904833_1] and gsiB [WP_024904834_1] and HWX86_RS12420 [WP_046152061_1] | -
MELIBt2pp: Melibiose transport in via symport (periplasm) | H+ [periplasm] + Melibiose [periplasm] → H+ [cytosol] + Melibiose [cytosol] | several | - | - | -
MELIBt3ipp: Melibiose transport in via antiport (periplasm) | Melibiose [cytosol] + H+ [periplasm] → H+ [cytosol] + Melibiose [periplasm] | several | - | HWX86_RS12835 [WP_036013247_1] or HWX86_RS11490 [WP_096335585_1] | -
SPMDabcpp: Spermidine transport via ABC system (periplasm) | ATP [cytosol] + H2O [cytosol] + Spermidine [periplasm] → ADP [cytosol] + H+ [cytosol] + Phosphate [cytosol] + Spermidine [cytosol] | several | 3.6.3.31 | HWX86_RS08795 [WP_024905402_1] and HWX86_RS08785 [WP_046154245_1] and WP_046154249.1 and WP_081765164.1 | -
SPMDt3pp: Spermidine transport out via proton antiport (periplasm) | Spermidine [cytosol] + H+ [periplasm] → H+ [cytosol] + Spermidine [periplasm] | several | - | sugE [WP_024904437_1] and HWX86_RS11235 [WP_046152141_1] | -
SUCCt2_2pp: Succinate transport via proton symport (2 H) (periplasm) | 2 H+ [periplasm] + Succinate [periplasm] → 2 H+ [cytosol] + Succinate [cytosol] | several | - | HWX86_RS10300 [WP_024904001_1] | -
TARTRt7pp: Tartrate/succinate antiporter (periplasm) | Succinate [cytosol] + L-tartrate [periplasm] ⇌ L-tartrate [cytosol] + Succinate [periplasm] | several | - | - | -
THRabcpp: L-threonine transport via ABC system (periplasm) | ATP [cytosol] + H2O [cytosol] + L-Threonine [periplasm] → ADP [cytosol] + H+ [cytosol] + Phosphate [cytosol] + L-Threonine [cytosol] | several | - | (HWX86_RS15300 [WP_024901703_1] and HWX86_RS15295 [WP_024901704_1] and HWX86_RS15290 [WP_024901705_1] and HWX86_RS15285 [WP_024901706_1] and HWX86_RS13010 [WP_024903626_1]) or (HWX86_RS15290 [WP_024901705_1] and HWX86_RS15285 [WP_024901706_1] and HWX86_RS03655 [WP_024902257_1] and HWX86_RS13010 [WP_024903626_1] and HWX86_RS03650 [WP_082102597_1]) or (HWX86_RS15290 [WP_024901705_1] and HWX86_RS15285 [WP_024901706_1] and HWX86_RS13010 [WP_024903626_1] and HWX86_RS18465 [WP_036011531_1] and HWX86_RS03650 [WP_082102597_1]) or (HWX86_RS15290 [WP_024901705_1] and HWX86_RS15285 [WP_024901706_1] and WP_024903654.1 and HWX86_RS18465 [WP_036011531_1] and HWX86_RS03650 [WP_082102597_1]) or (HWX86_RS15290 [WP_024901705_1] and HWX86_RS13010 [WP_024903626_1] and HWX86_RS08635 [WP_024905435_1] and HWX86_RS18465 [WP_036011531_1] and HWX86_RS03650 [WP_082102597_1]) | -
THRt2pp: L-threonine efflux transport via proton antiport (periplasm) | L-Threonine [cytosol] + H+ [periplasm] → H+ [cytosol] + L-Threonine [periplasm] | several | - | HWX86_RS15345 [WP_024901694_1] or WP_046152810.1 | -